Organism: Pasteurella bettyae CCUG 2042. Proteins placed by automatic annotation (unreviewed entries).

Sub-pathway: D-ribose 5-phosphate from D-ribulose 5-phosphate (non-oxidative stage)
Step 1 of 1: ribose-5-phosphate isomerase (EC 5.3.1.6). Genes: rpiA (HMPREF1052_1430, I3DFF0)
  aldehydo-D-ribose 5-phosphate = D-ribulose 5-phosphate [RHEA:14657]

Sub-pathway: D-glyceraldehyde 3-phosphate and beta-D-fructose 6-phosphate from D-ribose 5-phosphate and D-xylulose 5-phosphate (non-oxidative stage)
Step 2 of 3: transaldolase (EC 2.2.1.2). Genes: tal (HMPREF1052_0456, I3DBD0)
  D-sedoheptulose 7-phosphate + D-glyceraldehyde 3-phosphate = D-erythrose 4-phosphate + beta-D-fructose 6-phosphate [RHEA:17053]

Sub-pathway: D-ribulose 5-phosphate from D-glucose 6-phosphate (oxidative stage)
Step 1 of 3: glucose-6-phosphate dehydrogenase (NADP(+)) (EC 1.1.1.49); glucose-6-phosphate dehydrogenase [NAD(P)(+)] (EC 1.1.1.363). Genes: zwf (HMPREF1052_0307, I3DBN6)
  D-glucose 6-phosphate + NADP(+) = 6-phospho-D-glucono-1,5-lactone + NADPH + H(+) [RHEA:15841]
Step 2 of 3: 6-phosphogluconolactonase (EC 3.1.1.31). Genes: pgl (HMPREF1052_0308, I3DBC7)
  6-phospho-D-glucono-1,5-lactone + H2O = 6-phospho-D-gluconate + H(+) [RHEA:12556]
Step 3 of 3: phosphogluconate dehydrogenase (NADP(+)-dependent, decarboxylating) (EC 1.1.1.44). Genes: gnd (HMPREF1052_0310, I3DBM8)
  6-phospho-D-gluconate + NADP(+) = D-ribulose 5-phosphate + CO2 + NADPH [RHEA:10116]

Pathway: pentose phosphate pathway (carbohydrate degradation) in Pasteurella bettyae CCUG 2042.
